Organism: Nonomuraea pusilla. Proteins placed by automatic annotation (unreviewed entries).

Member: acyl phosphate:glycerol-3-phosphate acyltransferase (EC 2.3.1.275). Genes: plsY (SAMN05660976_04593, A0A1H7WTK2)
  an acyl phosphate + sn-glycerol 3-phosphate = a 1-acyl-sn-glycero-3-phosphate + phosphate [RHEA:34075]
Member: phosphate acyltransferase (EC 2.3.1.274). Genes: plsX (SAMN05660976_00036, A0A1H7FAY3)
  a fatty acyl-[ACP] + phosphate = an acyl phosphate + holo-[ACP] [RHEA:42292]
Other members. Genes: SAMN05660976_03023 (A0A1H7S3I0), SAMN05660976_03381 (A0A1H7TAA1)

Pathway: phospholipid metabolism (lipid metabolism) in Nonomuraea pusilla.
